# Pentose phosphate pathway - Corynebacterium marinum
KEGG pathway cmq00030
Organism: Corynebacterium marinum (Prokaryotes > Bacteria > Actinomycetota > Corynebacterium)
Projected from a reference pathway through KEGG orthologs, so not all of it need apply to this organism.
Class: Metabolism > Carbohydrate metabolism

Pentose phosphate pathway (Pentose phosphate cycle) (module M00004, complete in this genome)
1) beta-D-Glucose 6-phosphate => D-Glucono-1,5-lactone 6-phosphate. beta-D-Glucose 6-phosphate + NADP+ <=> D-Glucono-1,5-lactone 6-phosphate + NADPH + H+ (R02736, EC 1.1.1.363, 1.1.1.49). Catalysed by glucose-6-phosphate 1-dehydrogenase: zwf (B840_06575). Alternatively: beta-D-Glucose 6-phosphate + NAD+ <=> D-Glucono-1,5-lactone 6-phosphate + NADH + H+ (R10907, EC 1.1.1.363). Catalysed by glucose-6-phosphate 1-dehydrogenase: zwf.
2) D-Glucono-1,5-lactone 6-phosphate => 6-Phospho-D-gluconate. D-Glucono-1,5-lactone 6-phosphate + H2O <=> 6-Phospho-D-gluconate (R02035, EC 3.1.1.31). Catalysed by 6-phosphogluconolactonase: pgl (B840_06585).
3) 6-Phospho-D-gluconate => D-Ribulose 5-phosphate. 6-Phospho-D-gluconate + NADP+ <=> D-Ribulose 5-phosphate + CO2 + NADPH + H+ (R01528, EC 1.1.1.44). Catalysed by 6-phosphogluconate dehydrogenase: yqjI (B840_06095). Alternatively: 6-Phospho-D-gluconate + NAD+ <=> D-Ribulose 5-phosphate + CO2 + NADH + H+ (R10221, EC 1.1.1.343). Catalysed by 6-phosphogluconate dehydrogenase: yqjI.
4) D-Ribulose 5-phosphate <=> D-Xylulose 5-phosphate (R01529, EC 5.1.3.1). Catalysed by ribulose-phosphate 3-epimerase: rpe (B840_06660).
5) From the product of step 3: D-Ribulose 5-phosphate <=> D-Ribose 5-phosphate. D-Ribose 5-phosphate <=> D-Ribulose 5-phosphate (R01056, EC 5.3.1.6). Catalysed by ribose 5-phosphate isomerase B: rpiB (B840_09830).
6) D-Ribose 5-phosphate + D-Xylulose 5-phosphate <=> Sedoheptulose 7-phosphate + D-Glyceraldehyde 3-phosphate. Sedoheptulose 7-phosphate + D-Glyceraldehyde 3-phosphate <=> D-Ribose 5-phosphate + D-Xylulose 5-phosphate (R01641, EC 2.2.1.1). Catalysed by transketolase: tkt (B840_06565).
7) Sedoheptulose 7-phosphate + D-Glyceraldehyde 3-phosphate <=> D-Erythrose 4-phosphate + D-Fructose 6-phosphate (R08575, EC 2.2.1.2). Catalysed by transaldolase: tal (B840_06570).
8) D-Erythrose 4-phosphate + D-Xylulose 5-phosphate <=> D-Fructose 6-phosphate + D-Glyceraldehyde 3-phosphate. D-Fructose 6-phosphate + D-Glyceraldehyde 3-phosphate <=> D-Erythrose 4-phosphate + D-Xylulose 5-phosphate (R01067, EC 2.2.1.1). Catalysed by transketolase: tkt.
9) D-Fructose 6-phosphate <=> alpha-D-Glucose 6-phosphate. alpha-D-Glucose 6-phosphate <=> D-Fructose 6-phosphate (R13199, EC 5.3.1.9). Catalysed by glucose-6-phosphate isomerase: pgi (B840_03300).
10) alpha-D-Glucose 6-phosphate <=> beta-D-Glucose 6-phosphate (R02739, EC 5.3.1.9). Catalysed by glucose-6-phosphate isomerase: pgi.

Formaldehyde assimilation, ribulose monophosphate pathway (module M00345, partly present)
1) D-Ribulose 5-phosphate + Formaldehyde <=> D-arabino-Hex-3-ulose 6-phosphate. Reaction R05338. No gene is listed for this step.
2) D-arabino-Hex-3-ulose 6-phosphate <=> D-Fructose 6-phosphate. Reaction R05339. No gene is listed for this step.
3) D-Fructose 6-phosphate => D-Fructose 1,6-bisphosphate. ATP + D-Fructose 6-phosphate <=> ADP + D-Fructose 1,6-bisphosphate (R00756, EC 2.7.1.11). Catalysed by ATP-dependent phosphofructokinase / diphosphate-dependent phosphofructokinase: pfkA (B840_05250).
4) D-Fructose 1,6-bisphosphate <=> D-Glyceraldehyde 3-phosphate. D-Fructose 1,6-bisphosphate <=> Glycerone phosphate + D-Glyceraldehyde 3-phosphate (R01068, EC 4.1.2.13). Catalysed by fructose-bisphosphate aldolase, class I: fda (B840_12975); fructose-bisphosphate aldolase, class II: fba (B840_11230).

Further reactions
- D-Ribose 5-phosphate <=> 5-Phospho-alpha-D-ribose 1-diphosphate. ATP + D-Ribose 5-phosphate <=> AMP + 5-Phospho-alpha-D-ribose 1-diphosphate (R01049, EC 2.7.6.1). Catalysed by ribose-phosphate pyrophosphokinase: prs (B840_03735).
- D-Xylulose 5-phosphate => D-Glyceraldehyde 3-phosphate. D-Xylulose 5-phosphate + Orthophosphate <=> Acetyl phosphate + D-Glyceraldehyde 3-phosphate + H2O (R01621, EC 4.1.2.9). Catalysed by xylulose-5-phosphate/fructose-6-phosphate phosphoketolase: B840_12990.
- D-Fructose 6-phosphate <=> D-Fructose 1,6-bisphosphate. Diphosphate + D-Fructose 6-phosphate <=> Orthophosphate + D-Fructose 1,6-bisphosphate (R00764, EC 2.7.1.90). Catalysed by ATP-dependent phosphofructokinase / diphosphate-dependent phosphofructokinase: pfkA.
- D-Fructose 1,6-bisphosphate => D-Fructose 6-phosphate. D-Fructose 1,6-bisphosphate + H2O <=> D-Fructose 6-phosphate + Orthophosphate (R00762, EC 3.1.3.11). Catalysed by fructose-1,6-bisphosphatase II: glpX (B840_03975).
- alpha-D-Glucose 6-phosphate <=> beta-D-Fructose 6-phosphate (R02740, EC 5.3.1.9). Catalysed by glucose-6-phosphate isomerase: pgi.
- D-Gluconic acid => 6-Phospho-D-gluconate. ATP + D-Gluconic acid <=> ADP + 6-Phospho-D-gluconate (R01737, EC 2.7.1.12). Catalysed by gluconokinase: B840_10130; gluconokinase: B840_00245.
- D-Ribose <=> D-Ribose 5-phosphate. ATP + D-Ribose <=> ADP + D-Ribose 5-phosphate (R01051, EC 2.7.1.15). Catalysed by ribokinase: B840_09320.
- alpha-D-Ribose 1-phosphate <=> D-Ribose 5-phosphate (R01057, EC 5.4.2.2). Catalysed by phosphoglucomutase: pgm (B840_10370).
- 2-Deoxy-D-ribose 5-phosphate <=> D-Glyceraldehyde 3-phosphate. 2-Deoxy-D-ribose 5-phosphate <=> D-Glyceraldehyde 3-phosphate + Acetaldehyde (R01066, EC 4.1.2.4). Catalysed by deoxyribose-phosphate aldolase: deoC (B840_07925), B840_01420.
- Deoxyribose <=> 2-Deoxy-D-ribose 5-phosphate. 2-Deoxy-D-ribose 5-phosphate + ADP <=> Deoxyribose + ATP (R02750, EC 2.7.1.15). Catalysed by ribokinase: B840_09320.

Modules complete in this genome
- Pentose phosphate pathway (Pentose phosphate cycle) (M00004)
- PRPP biosynthesis, ribose-5P => PRPP (M00005)
- Pentose phosphate pathway, oxidative phase, glucose-6P => ribulose-5P (M00006)
- Pentose phosphate pathway, non-oxidative phase, fructose-6P => ribose-5P (M00007)
